Base excision repair - Psychroserpens sp. NJDZ02
KEGG pathway psyn03410
Organism: Psychroserpens sp. NJDZ02 (Prokaryotes > Bacteria > Bacteroidota > Psychroserpens)
Genes are placed on KEGG's reference pathway by orthology. The organism may not use every step.
Class: Genetic Information Processing > Replication and repair

[Genes]
- E9099_15375: endonuclease III [K10773; EC 3.2.2.-, 4.2.99.18]
- E9099_16885: uracil-DNA glycosylase [K03648; EC 3.2.2.27]
- mutY (E9099_05570): A/G-specific adenine glycosylase [K03575; EC 3.2.2.31]
- E9099_05340: DNA-3-methyladenine glycosylase I [K01246; EC 3.2.2.20]
- xth (E9099_05610): exodeoxyribonuclease III [K01142; EC 3.1.11.2]
- xth (E9099_03270): exodeoxyribonuclease III [K01142; EC 3.1.11.2]
- polA (E9099_09085): DNA polymerase I [K02335; EC 2.7.7.7]
- recJ (E9099_07650): single-stranded-DNA-specific exonuclease RecJ [K07462; EC 3.1.-.-]
- ligA (E9099_19005): NAD-dependent DNA ligase LigA [K01972; EC 6.5.1.2]
